Organism: Luteibacter anthropi. Proteins placed by automatic annotation (unreviewed entries).

Sub-pathway: AMP from ADP
Step 1 of 1: adenylate kinase (EC 2.7.4.3). Genes: adk (HBF25_19810, A0A7X5UDX6)
  AMP + ATP = 2 ADP [RHEA:12973]

Sub-pathway: AMP from adenine
Step 1 of 1: adenine phosphoribosyltransferase (EC 2.4.2.7). Genes: apt (HBF25_08680, A0A7X5ZI40)
  AMP + diphosphate = 5-phospho-alpha-D-ribose 1-diphosphate + adenine [RHEA:16609]

Pathway: AMP biosynthesis via salvage pathway (purine metabolism) in Luteibacter anthropi.
